Glycerol degradation via glycerol kinase pathway in Lepidopterella palustris CBS 459.81

Class: Polyol metabolism. Proteins placed by automatic annotation (unreviewed entries).

Other members. Genes: K432DRAFT_431892 (A0A8E2JJP3)
